MapMan bin: RNA processing > RNA 3'-end processing > mRNA polyadenylation > Cleavage and Polyadenylation Specificity Factor (CPSF) complex > component CPSF100/Ydh1
Species: Secale cereale
Database: MapMan bin assignment (PLAZA 5.0)
Identifier: 16.3.1.2.2
Parent bin: RNA processing > RNA 3'-end processing > mRNA polyadenylation > Cleavage and Polyadenylation Specificity Factor (CPSF) complex

Genes assigned to this bin (2):
- GWHGASIY029217
- GWHGASIY029220
